Selenocysteinyl-tRNA(Sec) biosynthesis in Dinothrombium tinctorium

Class: Aminoacyl-tRNA biosynthesis. Proteins placed by automatic annotation (unreviewed entries).

Sub-pathway: selenocysteinyl-tRNA(Sec) from L-seryl-tRNA(Sec) (archaeal/eukaryal route)
Step 2 of 2: O-phospho-L-seryl-tRNA(Sec):L-selenocysteinyl-tRNA synthase (EC 2.9.1.2). Genes: B4U79_12514 (A0A3S3NXL7)
  O-phospho-L-seryl-tRNA(Sec) + selenophosphate + H2O = L-selenocysteinyl-tRNA(Sec) + 2 phosphate [RHEA:25041]
